Biosynthesis of unsaturated fatty acids - Nocardiopsis akebiae
KEGG pathway nake01040
Organism: Nocardiopsis akebiae (Prokaryotes > Bacteria > Actinomycetota > Nocardiopsis)
Derived from the reference map by orthology, which does not show that the pathway is active here.
Class: Metabolism > Lipid metabolism

## Reactions
- (6Z,9Z,12Z,15Z,18Z,21Z)-Tetracosahexaenoyl-CoA => (2E,6Z,9Z,12Z,15Z,18Z,21Z)-Tetracosaheptaenoyl-CoA. (6Z,9Z,12Z,15Z,18Z,21Z)-Tetracosahexaenoyl-CoA + Oxygen <=> (2E,6Z,9Z,12Z,15Z,18Z,21Z)-Tetracosaheptaenoyl-CoA + Hydrogen peroxide (R07934, EC 1.3.3.6). Catalysed by acyl-CoA oxidase: KGD83_09510.
- (6Z,9Z,12Z,15Z,18Z)-Tetracosapentaenoyl-CoA => (2E,6Z,9Z,12Z,15Z,18Z)-Tetracosahexaenoyl-CoA. (6Z,9Z,12Z,15Z,18Z)-Tetracosapentaenoyl-CoA + Oxygen <=> (2E,6Z,9Z,12Z,15Z,18Z)-Tetracosahexaenoyl-CoA + Hydrogen peroxide (R07950, EC 1.3.3.6). Catalysed by acyl-CoA oxidase: KGD83_09510.
- Palmitoyl-CoA => Hexadecanoic acid. Palmitoyl-CoA + H2O <=> CoA + Hexadecanoic acid (R01274, EC 3.1.2.20). Catalysed by acyl-CoA thioesterase II: tesB (KGD83_06175).
- Stearoyl-CoA => Oleoyl-CoA. Stearoyl-CoA + 2 Ferrocytochrome b5 + Oxygen + 2 H+ <=> Oleoyl-CoA + 2 Ferricytochrome b5 + 2 H2O (R02222, EC 1.14.19.1). Catalysed by stearoyl-CoA desaturase (Delta-9 desaturase): KGD83_05275.
- Palmitoyl-CoA => Palmitoleoyl-CoA. Palmitoyl-CoA + 2 Ferrocytochrome b5 + Oxygen + 2 H+ <=> Palmitoleoyl-CoA + 2 Ferricytochrome b5 + 2 H2O (R12173, EC 1.14.19.1). Catalysed by stearoyl-CoA desaturase (Delta-9 desaturase): KGD83_05275.
